A KEGG organism pathway
Organism: Podarcis raffonei (Aeolian wall lizard) (Eukaryotes > Animals > Reptiles > Squamata)
Genes are placed on KEGG's reference pathway by orthology. The organism may not use every step.

Reactions
Capecitabine (JAN/USP/INN) => 5'-Deoxy-5-fluorocytidine. Capecitabine + H2O <=> 5'-Deoxy-5-fluorocytidine + 1-Pentanol + CO2 (R08220, EC 3.1.1.1). Catalysed by carboxylesterase 1: 128419108; carboxylesterase 2: 128420304.
5'-Deoxy-5-fluorocytidine => Doxifluridine (JP19/INN). 5'-Deoxy-5-fluorocytidine + H2O <=> 5'-Deoxy-5-fluorouridine + Ammonia (R08221, EC 3.5.4.5). Catalysed by cytidine deaminase: CDA (128419607).
Doxifluridine (JP19/INN) => Fluorouracil (JP19/USP/INN). 5'-Deoxy-5-fluorouridine + Orthophosphate <=> 5-FU + 5-Deoxyribose-1-phosphate (R08222, EC 2.4.2.4). Catalysed by thymidine phosphorylase: TYMP (128421987).
Fluorouracil (JP19/USP/INN) => 5,6-Dihydro-5-fluorouracil. 5-FU + NADPH + H+ <=> 5,6-Dihydro-5-fluorouracil + NADP+ (R08226, EC 1.3.1.2). Catalysed by dihydropyrimidine dehydrogenase (NADP+): DPYD (128415475).
5,6-Dihydro-5-fluorouracil => alpha-Fluoro-beta-ureidopropionic acid. 5,6-Dihydro-5-fluorouracil + H2O <=> alpha-Fluoro-beta-ureidopropionic acid (R08227, EC 3.5.2.2). Catalysed by dihydropyrimidinase: DPYS (128417156).
alpha-Fluoro-beta-ureidopropionic acid => alpha-Fluoro-beta-alanine. alpha-Fluoro-beta-ureidopropionic acid + H2O <=> alpha-Fluoro-beta-alanine + CO2 + Ammonia (R08228, EC 3.5.1.6). Catalysed by beta-ureidopropionase: UPB1 (128403320).
Fluorouracil (JP19/USP/INN) <=> 5-Fluorouridine. 5-FU + alpha-D-Ribose 1-phosphate <=> 5-Fluorouridine + Orthophosphate (R08229, EC 2.4.2.3). Catalysed by uridine phosphorylase: 128402969, UPP1 (128399730), UPP2 (128422853).
5-Fluorouridine => 5-Fluorouridine monophosphate. 5-Fluorouridine + ATP <=> 5-Fluorouridine monophosphate + ADP (R08232, EC 2.7.1.48). Catalysed by uridine kinase: UCK2 (128415160), UCKL1 (128416595), 128411543, UCK1 (128406246).
5-Fluorouridine monophosphate => 5-Fluorouridine diphosphate. ATP + 5-Fluorouridine monophosphate <=> ADP + 5-Fluorouridine diphosphate (R11891, EC 2.7.4.14). Catalysed by UMP-CMP kinase: CMPK1 (128415808).
5-Fluorouridine diphosphate => 5-Fluorodeoxyuridine diphosphate. 5-Fluorodeoxyuridine diphosphate + Thioredoxin disulfide + H2O <=> 5-Fluorouridine diphosphate + Thioredoxin (R11893, EC 1.17.4.1). Catalysed by ribonucleoside-diphosphate reductase subunit M1: RRM1 (128412037); ribonucleoside-diphosphate reductase subunit M2: RRM2 (128410165), RRM2B (128417178).
5-Fluorodeoxyuridine diphosphate => 5-Fluorodeoxyuridine triphosphate. ATP + 5-Fluorodeoxyuridine diphosphate <=> ADP + 5-Fluorodeoxyuridine triphosphate (R11895, EC 2.7.4.6). Catalysed by nucleoside-diphosphate kinase: NME7 (128412791), 128401825, 128407398, NME1 (128407403), NME3 (128402144), 128421762.
5-Fluorodeoxyuridine triphosphate => 5-Fluorodeoxyuridine monophosphate. 5-Fluorodeoxyuridine triphosphate + H2O <=> 5-Fluorodeoxyuridine monophosphate + Diphosphate (R11896, EC 3.6.1.23). Catalysed by dUTP diphosphatase: DUT (128402140).
5-Fluorodeoxyuridine monophosphate => 5-Fluorodeoxyuridine diphosphate. ATP + 5-Fluorodeoxyuridine monophosphate <=> ADP + 5-Fluorodeoxyuridine diphosphate (R11892, EC 2.7.4.14). Catalysed by UMP-CMP kinase: CMPK1.
5-Fluorouridine diphosphate => 5-Fluorouridine triphosphate. ATP + 5-Fluorouridine diphosphate <=> ADP + 5-Fluorouridine triphosphate (R11894, EC 2.7.4.6). Catalysed by nucleoside-diphosphate kinase: NME7, 128401825, 128407398, NME1, NME3, 128421762.
Fluorouracil (JP19/USP/INN) <=> Floxuridine (USP/INN). 5-FU + 2-Deoxy-D-ribose 1-phosphate <=> 5-Fluorodeoxyuridine + Orthophosphate (R08230, EC 2.4.2.4). Catalysed by thymidine phosphorylase: TYMP.
Floxuridine (USP/INN) => 5-Fluorodeoxyuridine monophosphate. 5-Fluorodeoxyuridine + ATP <=> 5-Fluorodeoxyuridine monophosphate + ADP (R08233, EC 2.7.1.21). Catalysed by thymidine kinase: TK1 (128407360), TK2 (128419236).
Fluorouracil (JP19/USP/INN) => 5-Fluorouridine monophosphate. 5-FU + 5-Phospho-alpha-D-ribose 1-diphosphate <=> 5-Fluorouridine monophosphate + Diphosphate (R08231, EC 2.4.2.10). Catalysed by uridine monophosphate synthetase: UMPS (128421477).
Mercaptopurine (INN) => 6-Thiourate. 6-Mercaptopurine + 2 H2O + 2 Oxygen <=> 6-Thiourate + 2 Hydrogen peroxide (R08235, EC 1.17.3.2). Catalysed by xanthine dehydrogenase/oxidase: XDH (128411045).
Mercaptopurine (INN) => 6-Methylmercaptopurine. 6-Mercaptopurine + S-Adenosyl-L-methionine <=> 6-Methylmercaptopurine + S-Adenosyl-L-homocysteine (R08236, EC 2.1.1.67). Catalysed by thiopurine S-methyltransferase: TPMT (128417738).
6-Methylmercaptopurine => 6-Methylthiopurine 5'-monophosphate ribonucleotide. 6-Methylmercaptopurine + 5-Phospho-alpha-D-ribose 1-diphosphate <=> 6-Methylthiopurine 5'-monophosphate ribonucleotide + Diphosphate (R08238, EC 2.4.2.8). Catalysed by hypoxanthine phosphoribosyltransferase: HPRT1 (128406717).
Mercaptopurine (INN) => 6-Thioinosine-5'-monophosphate. 6-Mercaptopurine + 5-Phospho-alpha-D-ribose 1-diphosphate <=> 6-Thioinosine-5'-monophosphate + Diphosphate (R08237, EC 2.4.2.8). Catalysed by hypoxanthine phosphoribosyltransferase: HPRT1.
6-Thioinosine-5'-monophosphate => 6-Methylthiopurine 5'-monophosphate ribonucleotide. 6-Thioinosine-5'-monophosphate + S-Adenosyl-L-methionine <=> 6-Methylthiopurine 5'-monophosphate ribonucleotide + S-Adenosyl-L-homocysteine (R08239, EC 2.1.1.67). Catalysed by thiopurine S-methyltransferase: TPMT.
6-Thioinosine-5'-monophosphate => 6-Thioxanthine 5'-monophosphate. 6-Thioinosine-5'-monophosphate + NAD+ + H2O <=> 6-Thioxanthine 5'-monophosphate + NADH + H+ (R08240, EC 1.1.1.205). Catalysed by IMP dehydrogenase: IMPDH2 (128408542), IMPDH1 (128422452).
6-Thioxanthine 5'-monophosphate => 6-Thioguanosine monophosphate. 6-Thioxanthine 5'-monophosphate + ATP + L-Glutamine + H2O <=> 6-Thioguanosine monophosphate + AMP + Diphosphate + L-Glutamate (R08244, EC 6.3.5.2). Catalysed by GMP synthase (glutamine-hydrolysing): GMPS (128414689).
6-Thioguanosine monophosphate => 6-Methylthioguanosine monophosphate. 6-Thioguanosine monophosphate + S-Adenosyl-L-methionine <=> 6-Methylthioguanosine monophosphate + S-Adenosyl-L-homocysteine (R08246, EC 2.1.1.67). Catalysed by thiopurine S-methyltransferase: TPMT.
6-Mercaptopurine ribonucleoside triphosphate => 6-Thioinosine-5'-monophosphate. 6-Mercaptopurine ribonucleoside triphosphate + H2O <=> 6-Thioinosine-5'-monophosphate + Diphosphate (R08243, EC 3.6.1.66). Catalysed by XTP/dITP diphosphohydrolase: ITPA (128415219).
Tioguanine (INN) => 6-Thioguanosine monophosphate. Thioguanine + 5-Phospho-alpha-D-ribose 1-diphosphate <=> 6-Thioguanosine monophosphate + Diphosphate (R08245, EC 2.4.2.8). Catalysed by hypoxanthine phosphoribosyltransferase: HPRT1.
Isoniazid (JP19/USP/INN) => N-Acetylisoniazid. Acetyl-CoA + Isoniazid <=> CoA + N-Acetylisoniazid (R08248, EC 2.3.1.5). Catalysed by arylamine N-acetyltransferase: 128419441, 128419442.
N-Acetylisoniazid => Isonicotinic acid + Acetylhydrazine. N-Acetylisoniazid + H2O <=> Acetylhydrazine + Isonicotinic acid (R08249, EC 3.1.1.1). Catalysed by carboxylesterase 1: 128419108.
Acetylhydrazine => N,N'-Diacetylhydrazine. Acetyl-CoA + Acetylhydrazine <=> CoA + N,N'-Diacetylhydrazine (R08250, EC 2.3.1.5). Catalysed by arylamine N-acetyltransferase: 128419441, 128419442.
Hydrazine => Acetylhydrazine. Acetyl-CoA + Hydrazine <=> CoA + Acetylhydrazine (R11902, EC 2.3.1.5). Catalysed by arylamine N-acetyltransferase: 128419441, 128419442.
Hepatotoxins => R-S-Glutathione. Hepatotoxins + Glutathione <=> R-S-Glutathione (R11905, EC 2.5.1.18). Catalysed by glutathione S-transferase: GSTO1 (128414257), 128403774, 128403775, 128403872, MGST3 (128415305), 128410093, 128410094, 128410098, 128410100, 128410101, 128410103, 128410194, 128410195, 128410196, 128410197, 128415945, 128405232, MGST1 (128422179); glutathione S-transferase P: GSTP1 (128418208).
Isoniazid (JP19/USP/INN) => Hydrazine + Isonicotinic acid. Isoniazid + H2O <=> Isonicotinic acid + Hydrazine (R08251, EC 3.1.1.1). Catalysed by carboxylesterase 1: 128419108.
Irinotecan (INN) => SN-38. Irinotecan + H2O <=> SN-38 + 1,4'-Bipiperidine-1'-carboxylic acid (R08255, EC 3.1.1.1). Catalysed by carboxylesterase 1: 128419108; carboxylesterase 2: 128420304.
SN-38 => SN38 glucuronide. SN-38 + UDP-glucuronate <=> SN38 glucuronide + UDP (R08259, EC 2.4.1.17). Catalysed by glucuronosyltransferase: 128400798, 128400799, 128400800, 128401060, 128401106, 128399523.
SN38 glucuronide => SN-38. SN38 glucuronide + H2O <=> SN-38 + D-Glucuronate (R08260, EC 3.2.1.31). Catalysed by beta-glucuronidase: GUSB (128402633).
NPC => SN-38. NPC + H2O <=> SN-38 + 4-Amino-1-piperidinecarboxylic acid (R08258, EC 3.1.1.1). Catalysed by carboxylesterase 1: 128419108; carboxylesterase 2: 128420304.
Isoniazid (JP19/USP/INN) => Isonicotinoyl radical. Isoniazid + Hydrogen peroxide <=> Isonicotinoyl radical + Diimine + 2 H2O (R11906, EC 1.11.2.2). Catalysed by myeloperoxidase: 128403129.

Compounds on the reference map, across all species
NAD+; NADP+; R-S-Glutathione; 6-Mercaptopurine; 5-Fluorodeoxyuridine monophosphate; 6-Thioinosine-5'-monophosphate; Hydrazine; Fluoroacetate; Azathioprine; Isoniazid; Isonicotinic acid; Acetylhydrazine; N-Acetylisoniazid; Thioguanine; 5-FU; SN-38; SN38 glucuronide; 5-Fluorodeoxyuridine; Capecitabine; Tegafur; 5'-Deoxy-5-fluorouridine; Carmofur; APC; NPC; 6-Thiourate; 6-Methylmercaptopurine; 6-Methylthiopurine 5'-monophosphate ribonucleotide; 6-Mercaptopurine ribonucleoside 5'-diphosphate; 6-Mercaptopurine ribonucleoside triphosphate; 6-Thioxanthine 5'-monophosphate; 6-Thioguanosine monophosphate; 6-Methylthioguanosine monophosphate; 1-Methyl-4-nitroimidazole; N,N'-Diacetylhydrazine; Isonicotinylglycine; Isoniazid pyruvate; Isoniazid alpha-ketoglutaric acid; 5,6-Dihydro-5-fluorouracil; alpha-Fluoro-beta-ureidopropionic acid; alpha-Fluoro-beta-alanine; 5-Fluorouridine; 5-Fluorouridine monophosphate; 5'-Deoxy-5-fluorocytidine; Irinotecan; 5-Fluorouridine diphosphate; 5-Fluorouridine triphosphate; 5-Fluorodeoxyuridine diphosphate; 5-Fluorodeoxyuridine triphosphate; Isonicotinoyl radical; Hepatotoxins; Isonicotinoyl-NAD adduct; Isonicotinoyl-NADP adduct

This pathway is Drug metabolism - other enzymes - Podarcis raffonei (Aeolian wall lizard).
KEGG pathway praf00983
Class: Metabolism > Xenobiotics biodegradation and metabolism
